D-alanine biosynthesis in Roseicyclus mahoneyensis

Class: Amino-acid biosynthesis. Proteins placed by automatic annotation (unreviewed entries).

Sub-pathway: D-alanine from L-alanine
Step 1 of 1: alanine racemase (EC 5.1.1.1). Genes: C7455_101923 (A0A316GPQ3)
  L-alanine = D-alanine [RHEA:20249]
